Amino acid metabolism > biosynthesis > aspartate family > aspartate-derived amino acids > methionine > S-methylmethionine cycle > homocysteine S-methyltransferase
Trifolium pratense, MapMan bin assignment (PLAZA 5.0)

Identifier: 4.1.2.2.6.3.1
Parent bin: Amino acid metabolism > biosynthesis > aspartate family > aspartate-derived amino acids > methionine > S-methylmethionine cycle

Genes assigned to this bin (3):
- TPR.G24319
- TPR.G27961
- TPR.G26124
